Protein biosynthesis > translation initiation > Pre-Initiation Complex (PIC) module > eIF1 PIC assembly factor activity > assembly factor (eIF1)
Arabidopsis thaliana, MapMan bin assignment (PLAZA 5.0)

Identifier: 17.4.1.1.1
Parent bin: Protein biosynthesis > translation initiation > Pre-Initiation Complex (PIC) module > eIF1 PIC assembly factor activity

Genes assigned to this bin (4):
AT1G54290 AT4G27130 AT5G54760 AT5G54940
